Carbohydrate-active enzymes of one genome, by CAZy family (locus or protein name [GenBank protein]).
Glycoside Hydrolases (GH) in 21 proteins; GlycosylTransferases (GT) in 35 proteins; Polysaccharide Lyases (PL) in 5 proteins; Carbohydrate Esterases (CE) in 2 proteins; Carbohydrate-Binding Modules (CBM) in 7 proteins

GH3 (1): BFX80_12895 [AOM02024.1]
GH13 (5): BFX80_10870 [AOM01705.1]; BFX80_04300 [AOM02831.1]; BFX80_10885 [AOM01708.1]; BFX80_10875 [AOM01706.1]; BFX80_10860 [AOM03056.1]
GH23 (3): BFX80_12245 [AOM03116.1]; BFX80_02340 [AOM02757.1]; BFX80_04405 [AOM00677.1]
GH23+CBM50+CBM50 (1): BFX80_09805 [AOM03018.1]
GH36 (1): BFX80_08825 [AOM02974.1]
GH42 (1): BFX80_08820 [AOM01387.1]
GH63 (1): BFX80_08135 [AOM01270.1]
GH73 (1): BFX80_08680 (fragment) [AOM01363.1]
GH103 (1): BFX80_13000 [AOM02044.1]
GH104 (1): BFX80_05530 [AOM00853.1]
GHnc (3): BFX80_12220 [AOM03114.1]; BFX80_12670 [AOM01985.1]; BFX80_12995 [AOM02043.1]
GT2 (8): BFX80_06010 [AOM00937.1]; BFX80_11165 [AOM01754.1]; BFX80_04085 [AOM00627.1]; BFX80_06040 [AOM00943.1]; BFX80_06085 [AOM00950.1]; BFX80_13335 [AOM02094.1]; BFX80_17110 [AOM03284.1]; BFX80_03760 [AOM02809.1]
GT4 (11): BFX80_05315 [AOM00817.1]; BFX80_05330 [AOM00820.1]; BFX80_11325 [AOM01775.1]; BFX80_06105 [AOM00954.1]; BFX80_17115 [AOM03285.1]; BFX80_06045 [AOM00944.1]; BFX80_06050 [AOM00945.1]; BFX80_06115 [AOM00956.1]; BFX80_06005 [AOM00936.1]; BFX80_05660 [AOM02866.1]; BFX80_05105 [AOM00780.1]
GT8 (1): BFX80_05320 [AOM00818.1]
GT9 (1): BFX80_17125 [AOM02662.1]
GT19 (1): BFX80_01680 [AOM00263.1]
GT26 (1): BFX80_13340 [AOM02095.1]
GT28 (1): BFX80_13500 [AOM03151.1]
GT30 (1): BFX80_17090 [AOM02658.1]
GT51 (2): BFX80_01850 [AOM00294.1]; BFX80_15035 [AOM02346.1]
GT81 (1): BFX80_04295 [AOM00657.1]
GT84+GH189+GH94 (1): BFX80_10945 [AOM01716.1]
GT107+GT107 (1): BFX80_06655 [AOM02900.1]
GT119 (2): BFX80_13005 [AOM02045.1]; BFX80_13505 [AOM02120.1]
GT121 (2): BFX80_06595 [AOM02895.1]; BFX80_06420 [AOM02885.1]
GTnc (1): BFX80_11655 [AOM01824.1]
PL7 (1): BFX80_07140 [AOM01114.1]
PL15 (1): BFX80_06255 [AOM00979.1]
PL17 (2): BFX80_07165 [AOM01119.1]; BFX80_07160 [AOM01118.1]
PL29 (1): BFX80_11385 [AOM01786.1]
CE4 (1): BFX80_09530 [AOM01491.1]
CE11 (1): BFX80_13470 [AOM02115.1]
CBM35+CBM35+CBM35+CBM35+CBM35+CBM35+CBM35+CBM6+CBM6+CBM6 (1): BFX80_03360 [AOM00515.1]
CBM50 (2): BFX80_11890 [AOM01860.1]; BFX80_04165 [AOM02826.1]
CBM50+CBM50 (2): BFX80_11320 [AOM03074.1]; BFX80_02645 [AOM00405.1]

Together, these records describe Cobetia marina JCM 21022.